A KEGG organism pathway
Organism: Bacteroides zoogleoformans (Prokaryotes > Bacteria > Bacteroidota > Bacteroides)
Genes are placed on KEGG's reference pathway by orthology. The organism may not use every step.

Reaction sequence 1 (genes listed for only part of it)
1) 2-Oxoglutarate + Enzyme N6-(lipoyl)lysine => [Dihydrolipoyllysine-residue succinyltransferase] S-succinyldihydrolipoyllysine. Reaction R00621 then R03316 or R01700. No gene is listed for this step.
2) [Dihydrolipoyllysine-residue succinyltransferase] S-succinyldihydrolipoyllysine <=> Succinyl-CoA + Enzyme N6-(dihydrolipoyl)lysine. Reaction R02570. No gene is listed for this step.
3) Enzyme N6-(dihydrolipoyl)lysine <=> Enzyme N6-(lipoyl)lysine. Enzyme N6-(dihydrolipoyl)lysine + NAD+ <=> Enzyme N6-(lipoyl)lysine + NADH + H+ (R07618, EC 1.8.1.4). Catalysed by dihydrolipoyl dehydrogenase: lpdA (C4H11_09335).
* Alternative to steps 1-2: 2-Oxoglutarate <=> Succinyl-CoA. 2 Reduced ferredoxin + Succinyl-CoA + CO2 + 2 H+ <=> 2 Oxidized ferredoxin + 2-Oxoglutarate + CoA (R01197, EC 1.2.7.11, 1.2.7.3). Catalysed by 2-oxoglutarate/2-oxoacid ferredoxin oxidoreductase subunit alpha: C4H11_09685, C4H11_11165; 2-oxoglutarate/2-oxoacid ferredoxin oxidoreductase subunit beta: C4H11_09690, C4H11_11155; 2-oxoglutarate ferredoxin oxidoreductase subunit delta: C4H11_11170; 2-oxoglutarate ferredoxin oxidoreductase subunit gamma: C4H11_11150.
4) Succinyl-CoA <=> Succinate. Reaction R00405 or R00432 or R00727 or R10343. No gene is listed for this step.
5) Succinate <=> Fumarate. Quinone + Succinate <=> Hydroquinone + Fumarate (R02164, EC 1.3.5.1). Catalysed by succinate dehydrogenase flavoprotein subunit: C4H11_08110; succinate dehydrogenase iron-sulfur subunit: C4H11_08115; succinate dehydrogenase cytochrome b subunit: C4H11_08105.
6) Fumarate <=> (S)-Malate. (S)-Malate <=> Fumarate + H2O (R01082, EC 4.2.1.2). Catalysed by fumarate hydratase, class I: C4H11_09935.
7) (S)-Malate <=> Oxaloacetate. (S)-Malate + NAD+ <=> Oxaloacetate + NADH + H+ (R00342, EC 1.1.1.37). Catalysed by malate dehydrogenase: mdh (C4H11_12545).

Further reactions
* Pyruvate <=> Acetyl-CoA. 2 Reduced ferredoxin + Acetyl-CoA + CO2 + 2 H+ <=> 2 Oxidized ferredoxin + Pyruvate + CoA (R01196, EC 1.2.7.1, 1.2.7.11). Catalysed by 2-oxoglutarate/2-oxoacid ferredoxin oxidoreductase subunit alpha: C4H11_09685, C4H11_11165; 2-oxoglutarate/2-oxoacid ferredoxin oxidoreductase subunit beta: C4H11_09690, C4H11_11155; pyruvate-ferredoxin/flavodoxin oxidoreductase: nifJ (C4H11_05030).
* Oxaloacetate => Phosphoenolpyruvate. ATP + Oxaloacetate <=> ADP + Phosphoenolpyruvate + CO2 (R00341, EC 4.1.1.49). Catalysed by phosphoenolpyruvate carboxykinase (ATP): pckA (C4H11_09605).
* Pyruvate => Oxaloacetate. ATP + Pyruvate + HCO3- <=> ADP + Orthophosphate + Oxaloacetate (R00344, EC 6.4.1.1). Catalysed by pyruvate carboxylase subunit B: C4H11_03660.

This pathway is Citrate cycle (TCA cycle) - Bacteroides zoogleoformans.
KEGG pathway bzg00020
Class: Metabolism > Carbohydrate metabolism

Modules complete in this genome
* Pyruvate oxidation, pyruvate => acetyl-CoA (M00307)
